Organism: Halobellus ruber. Proteins placed by automatic annotation (unreviewed entries).

Sub-pathway: (S)-tetrahydrodipicolinate from L-aspartate
Step 1 of 4: aspartate kinase (EC 2.7.2.4). Genes: H5V44_13520 (A0A7J9SMM7)
  L-aspartate + ATP = 4-phospho-L-aspartate + ADP [RHEA:23776]
Step 3 of 4: 4-hydroxy-tetrahydrodipicolinate synthase (EC 4.3.3.7). Genes: dapA (H5V44_05085, A0A7J9SH06), dapA (H5V44_06330, A0A7J9SIV0)
  L-aspartate 4-semialdehyde + pyruvate = (2S,4S)-4-hydroxy-2,3,4,5-tetrahydrodipicolinate + H2O + H(+) [RHEA:34171]
Step 4 of 4: 4-hydroxy-tetrahydrodipicolinate reductase (EC 1.17.1.8). Genes: dapB (H5V44_05090, A0A7J9SFD1)
  (S)-2,3,4,5-tetrahydrodipicolinate + NAD(+) + H2O = (2S,4S)-4-hydroxy-2,3,4,5-tetrahydrodipicolinate + NADH + H(+) [RHEA:35323]
  (S)-2,3,4,5-tetrahydrodipicolinate + NADP(+) + H2O = (2S,4S)-4-hydroxy-2,3,4,5-tetrahydrodipicolinate + NADPH + H(+) [RHEA:35331]

Sub-pathway: DL-2,6-diaminopimelate from LL-2,6-diaminopimelate
Step 1 of 1: diaminopimelate epimerase (EC 5.1.1.7). Genes: dapF (H5V44_05105, A0A7J9SI75)
  (2S,6S)-2,6-diaminopimelate = meso-2,6-diaminopimelate [RHEA:15393]

Sub-pathway: L-lysine from DL-2,6-diaminopimelate
Step 1 of 1: diaminopimelate decarboxylase (EC 4.1.1.20). Genes: lysA (H5V44_05100, A0A7J9SI38)
  meso-2,6-diaminopimelate + H(+) = L-lysine + CO2 [RHEA:15101]

Pathway: L-lysine biosynthesis via DAP pathway (amino-acid biosynthesis) in Halobellus ruber.
